Organism: Rhynchosporium agropyri. Proteins placed by automatic annotation (unreviewed entries).

Sub-pathway: UDP-alpha-D-glucuronate from UDP-alpha-D-glucose
Step 1 of 1: UDP-glucose 6-dehydrogenase (EC 1.1.1.22). Genes: RAG0_00137 (A0A1E1JRV6)
  UDP-alpha-D-glucose + 2 NAD(+) + H2O = UDP-alpha-D-glucuronate + 2 NADH + 3 H(+) [RHEA:23596]

Pathway: UDP-alpha-D-glucuronate biosynthesis (nucleotide-sugar biosynthesis) in Rhynchosporium agropyri.
